Organism: Candidatus Velamenicoccus archaeovorus. Proteins placed by automatic annotation (unreviewed entries).

Sub-pathway: malonyl-CoA from acetyl-CoA
Step 1 of 1: biotin carboxylase (EC 6.3.4.14). Genes: BU251_03800 (A0A410P424)
  N(6)-biotinyl-L-lysyl-[protein] + hydrogencarbonate + ATP = N(6)-carboxybiotinyl-L-lysyl-[protein] + ADP + phosphate + H(+) [RHEA:13501]
Step 1 of 1: acetyl-CoA carboxytransferase (EC 2.1.3.15). Genes: accD (BU251_02955, A0A410P3M6), accA (BU251_07950, A0A410P635)
  N(6)-carboxybiotinyl-L-lysyl-[protein] + acetyl-CoA = N(6)-biotinyl-L-lysyl-[protein] + malonyl-CoA [RHEA:54728]

Pathway: malonyl-CoA biosynthesis (lipid metabolism) in Candidatus Velamenicoccus archaeovorus.
